MapMan bin: Multi-process regulation > G-protein-dependent signalling > heterotrimeric G-protein complex > non-canonical component alpha (XLG)
Species: Marchantia polymorpha
Database: MapMan bin assignment (PLAZA 5.0)
Identifier: 27.9.2.2
Parent bin: Multi-process regulation > G-protein-dependent signalling > heterotrimeric G-protein complex

Genes assigned to this bin (1):
- Mapoly0129s0046
